Roseitalea-porphyridii (paromita98/RECONSTRUCTION-OF-GENOME-SCALE-METABOLIC-MODEL): L-ascorbate biosynthesis IV (animals, D-glucuronate pathway)
Organism: Roseitalea porphyridii
7 reactions and 1 gene.

1. rxn00449, EC 1.1.3.8
   H+ + L-Ascorbate -> L-xylo-Hexulonolactone  (cytosol)
   Genes: NZ_CP036532_1_2606773_2605562

2. D-Glucono-1,5-lactone lactonohydrolase, EC 3.1.1.17
   H2O + Gluconolactone -> H+ + GLCN  (cytosol)

3. L-Arabinono-1,5-lactone lactonohydrolase, EC 3.1.1.17
   H2O + L-Arabinono-1,5-lactone -> H+ + L-Arabinonate  (cytosol)

4. L-Gulono-1,4-lactone lactonohydrolase, EC 3.1.1.17
   H2O + L-Gulonolactone <-> H+ + Gulonate  (cytosol)

5. L-gulono-1,4-lactone:oxygen 2-oxidoreductase, EC 1.1.3.8
   O2 + L-Gulonolactone -> H2O2 + L-xylo-Hexulonolactone  (cytosol)
   Genes: NZ_CP036532_1_2606773_2605562

6. epsilon-Caprolactone lactonohydrolase, EC 3.1.1.17
   H2O + 2-Oxepanone -> H+ + 6-Hydroxyhexanoate  (cytosol)

7. L-Dehydroascorbate lactonohydrolase, EC 3.1.1.17
   H2O + Dehydroascorbate -> 2,3-Dioxo-L-gulonate  (cytosol)